IMP biosynthesis via de novo pathway in Bombilactobacillus mellis

Class: Purine metabolism. Proteins placed by automatic annotation (unreviewed entries).

Sub-pathway: 5-amino-1-(5-phospho-D-ribosyl)imidazole-4-carboxamide from 5-amino-1-(5-phospho-D-ribosyl)imidazole-4-carboxylate
Step 2 of 2: adenylosuccinate lyase (EC 4.3.2.2). Genes: JG29_12730 (A0A0F4KUG7)
  N(6)-(1,2-dicarboxyethyl)-AMP = fumarate + AMP [RHEA:16853]
  (2S)-2-[5-amino-1-(5-phospho-beta-D-ribosyl)imidazole-4-carboxamido]succinate = 5-amino-1-(5-phospho-beta-D-ribosyl)imidazole-4-carboxamide + fumarate [RHEA:23920]
